Pathway: Phenylalanine, tyrosine and tryptophan biosynthesis - Dickeya poaceiphila
KEGG pathway dic00400
Organism: Dickeya poaceiphila (Prokaryotes > Bacteria > Enterobacteria > Dickeya)
Genes are placed on KEGG's reference pathway by orthology. The organism may not use every step.
Class: Metabolism > Amino acid metabolism

## Shikimate pathway, phosphoenolpyruvate + erythrose-4P => chorismate (module M00022, complete in this genome)
(1) Phosphoenolpyruvate + D-Erythrose 4-phosphate => 2-Dehydro-3-deoxy-D-arabino-heptonate 7-phosphate. Phosphoenolpyruvate + D-Erythrose 4-phosphate + H2O <=> 2-Dehydro-3-deoxy-D-arabino-heptonate 7-phosphate + Orthophosphate (R01826, EC 2.5.1.54). Catalysed by 3-deoxy-7-phosphoheptulonate synthase: aroG (Dpoa569_002516), Dpoa569_003055, Dpoa569_001559.
(2) 2-Dehydro-3-deoxy-D-arabino-heptonate 7-phosphate => 3-Dehydroquinate. 2-Dehydro-3-deoxy-D-arabino-heptonate 7-phosphate <=> 3-Dehydroquinate + Orthophosphate (R03083, EC 4.2.3.4). Catalysed by 3-dehydroquinate synthase: aroB (Dpoa569_000354).
(3) 3-Dehydroquinate <=> 3-Dehydroshikimate. 3-Dehydroquinate <=> 3-Dehydroshikimate + H2O (R03084, EC 4.2.1.10). Catalysed by 3-dehydroquinate dehydratase II: aroQ (Dpoa569_003692).
(4) 3-Dehydroshikimate <=> Shikimate. Shikimate + NADP+ <=> 3-Dehydroshikimate + NADPH + H+ (R02413, EC 1.1.1.25). Catalysed by shikimate dehydrogenase: aroE (Dpoa569_000435).
(5) Shikimate => Shikimate 3-phosphate. ATP + Shikimate <=> ADP + Shikimate 3-phosphate (R02412, EC 2.7.1.71). Catalysed by shikimate kinase: aroL (Dpoa569_002745), aroK (Dpoa569_000353).
(6) Shikimate 3-phosphate <=> 5-O-(1-Carboxyvinyl)-3-phosphoshikimate. Phosphoenolpyruvate + Shikimate 3-phosphate <=> Orthophosphate + 5-O-(1-Carboxyvinyl)-3-phosphoshikimate (R03460, EC 2.5.1.19). Catalysed by 3-phosphoshikimate 1-carboxyvinyltransferase: aroA (Dpoa569_002106).
(7) 5-O-(1-Carboxyvinyl)-3-phosphoshikimate => Chorismate. 5-O-(1-Carboxyvinyl)-3-phosphoshikimate <=> Chorismate + Orthophosphate (R01714, EC 4.2.3.5). Catalysed by chorismate synthase: aroC (Dpoa569_001098).

## Tryptophan biosynthesis, chorismate => tryptophan (module M00023, complete in this genome)
(1) Chorismate => Anthranilate. Chorismate + Ammonia <=> Anthranilate + Pyruvate + H2O (R00985, EC 4.1.3.27). Catalysed by anthranilate synthase component I: Dpoa569_001959; anthranilate synthase component II: Dpoa569_001960. Alternatively: Chorismate + L-Glutamine <=> Anthranilate + Pyruvate + L-Glutamate (R00986, EC 4.1.3.27). Catalysed by anthranilate synthase component I: Dpoa569_001959; anthranilate synthase component II: Dpoa569_001960.
(2) Anthranilate <=> N-(5-Phospho-D-ribosyl)anthranilate. N-(5-Phospho-D-ribosyl)anthranilate + Diphosphate <=> Anthranilate + 5-Phospho-alpha-D-ribose 1-diphosphate (R01073, EC 2.4.2.18). Catalysed by anthranilate phosphoribosyltransferase: trpD (Dpoa569_001961).
(3) N-(5-Phospho-D-ribosyl)anthranilate <=> 1-(2-Carboxyphenylamino)-1-deoxy-D-ribulose 5-phosphate (R03509, EC 5.3.1.24). Catalysed by indole-3-glycerol phosphate synthase / phosphoribosylanthranilate isomerase: trpCF (Dpoa569_001962).
(4) 1-(2-Carboxyphenylamino)-1-deoxy-D-ribulose 5-phosphate <=> Indoleglycerol phosphate. 1-(2-Carboxyphenylamino)-1-deoxy-D-ribulose 5-phosphate <=> Indoleglycerol phosphate + CO2 + H2O (R03508, EC 4.1.1.48). Catalysed by indole-3-glycerol phosphate synthase / phosphoribosylanthranilate isomerase: trpCF.
(5) Indoleglycerol phosphate <=> L-Tryptophan. L-Serine + Indoleglycerol phosphate <=> L-Tryptophan + D-Glyceraldehyde 3-phosphate + H2O (R02722, EC 4.2.1.20). Catalysed by tryptophan synthase alpha chain: trpA (Dpoa569_001964); tryptophan synthase beta chain: trpB (Dpoa569_001963).

## Phenylalanine biosynthesis, chorismate => phenylpyruvate => phenylalanine (module M00024, complete in this genome)
(1) Chorismate <=> Prephenate (R01715, EC 5.4.99.5). Catalysed by chorismate mutase: Dpoa569_003486; chorismate mutase / prephenate dehydratase: pheA (Dpoa569_003053); chorismate mutase / prephenate dehydrogenase: tyrA (Dpoa569_003054).
(2) Prephenate => Phenylpyruvate. Prephenate <=> Phenylpyruvate + H2O + CO2 (R01373, EC 4.2.1.51, 4.2.1.91). Catalysed by cyclohexadienyl dehydratase: Dpoa569_000673; chorismate mutase / prephenate dehydratase: pheA.
(3) Phenylpyruvate <=> L-Phenylalanine. L-Phenylalanine + 2-Oxoglutarate <=> Phenylpyruvate + L-Glutamate (R00694, EC 2.6.1.1, 2.6.1.57, 2.6.1.9). Catalysed by aspartate aminotransferase: Dpoa569_001538; histidinol-phosphate aminotransferase: hisC (Dpoa569_002097); aromatic-amino-acid transaminase: Dpoa569_000670.

## Tyrosine biosynthesis, chorismate => HPP => tyrosine (module M00025, complete in this genome)
(1) Chorismate <=> Prephenate. Reaction R01715 (Dpoa569_003486, pheA, tyrA), as in step 1 of module M00024.
(2) Prephenate <=> 3-(4-Hydroxyphenyl)pyruvate. Prephenate + NAD+ <=> 3-(4-Hydroxyphenyl)pyruvate + CO2 + NADH + H+ (R01728, EC 1.3.1.12). Catalysed by chorismate mutase / prephenate dehydrogenase: tyrA.
(3) 3-(4-Hydroxyphenyl)pyruvate <=> L-Tyrosine. L-Tyrosine + 2-Oxoglutarate <=> 3-(4-Hydroxyphenyl)pyruvate + L-Glutamate (R00734, EC 2.6.1.1, 2.6.1.57, 2.6.1.9). Catalysed by aspartate aminotransferase: Dpoa569_001538; histidinol-phosphate aminotransferase: hisC; aromatic-amino-acid transaminase: Dpoa569_000670.

## Further reactions
Prephenate => L-Arogenate. Oxaloacetate + L-Arogenate <=> L-Aspartate + Prephenate (R01731, EC 2.6.1.57). Catalysed by aromatic-amino-acid transaminase: Dpoa569_000670.
L-Arogenate => L-Phenylalanine. L-Arogenate <=> L-Phenylalanine + H2O + CO2 (R00691, EC 4.2.1.51, 4.2.1.91). Catalysed by cyclohexadienyl dehydratase: Dpoa569_000673; chorismate mutase / prephenate dehydratase: pheA.
Indoleglycerol phosphate <=> Indole. Indoleglycerol phosphate <=> Indole + D-Glyceraldehyde 3-phosphate (R02340, EC 4.2.1.20). Catalysed by tryptophan synthase alpha chain: trpA; tryptophan synthase beta chain: trpB.
Indole => L-Tryptophan. L-Serine + Indole <=> L-Tryptophan + H2O (R00674, EC 4.2.1.20). Catalysed by tryptophan synthase alpha chain: trpA; tryptophan synthase beta chain: trpB.

## Compounds on the reference map, across all species
Phosphoenolpyruvate; L-Tryptophan; L-Phenylalanine; L-Tyrosine; Anthranilate; 5-Phospho-alpha-D-ribose 1-diphosphate; Phenylpyruvate; 3,4-Dihydroxybenzoate; Chorismate; Prephenate; D-Erythrose 4-phosphate; Quinate; D-Fructose 1,6-bisphosphate; L-Aspartate 4-semialdehyde; Indole; Shikimate; 3-Hydroxybenzoate; L-Arogenate; 3-Dehydroquinate; D-Fructose 1-phosphate; 3-(4-Hydroxyphenyl)pyruvate; 5-O-(1-Carboxyvinyl)-3-phosphoshikimate; 1-(2-Carboxyphenylamino)-1-deoxy-D-ribulose 5-phosphate; 3-Dehydroshikimate; Shikimate 3-phosphate; Indoleglycerol phosphate; N-(5-Phospho-D-ribosyl)anthranilate; 2-Dehydro-3-deoxy-D-arabino-heptonate 7-phosphate; 6-Deoxy-5-ketofructose 1-phosphate; 2-Amino-3,7-dideoxy-D-threo-hept-6-ulosonic acid; L-Homophenylalanine; 2-Oxo-4-phenylbutyric acid; 2-Benzylmalic acid; 3-Benzylmalic acid; (4R,5R)-4,5-Dihydroxycyclohexa-1(6),2-diene-1-carboxylate

## Modules complete in this genome
Shikimate pathway, phosphoenolpyruvate + erythrose-4P => chorismate (M00022)
Tryptophan biosynthesis, chorismate => tryptophan (M00023)
Phenylalanine biosynthesis, chorismate => phenylpyruvate => phenylalanine (M00024)
Tyrosine biosynthesis, chorismate => HPP => tyrosine (M00025)

## Related pathways
Glycolysis / Gluconeogenesis; Pentose phosphate pathway; Ubiquinone and other terpenoid-quinone biosynthesis; Tyrosine metabolism; Phenylalanine metabolism; Benzoate degradation; Tryptophan metabolism; Folate biosynthesis; Biosynthesis of siderophore group nonribosomal peptides
